# Sulfur relay system - Mycetomoellerius zeteki
KEGG pathway mzt04122
Organism: Mycetomoellerius zeteki (Eukaryotes > Animals > Insects > Hymenoptera)
Projected from a reference pathway through KEGG orthologs, so not all of it need apply to this organism.
Only part of this genome's gene assignments is listed here.
Class: Genetic Information Processing > Folding, sorting and degradation

[Interactions and regulation (reference wiring, genes placed by orthology)]
- Ctu1 activates Ctu2.
- Nfs1 activates Uba4.
- Urm1 activates Uba4.

[Genes]
- Nfs1 (108730403): cysteine desulfurase [K04487; EC 2.8.1.7]
- Uba4 (108731037): adenylyltransferase and sulfurtransferase [K11996; EC 2.7.7.80, 2.8.1.11]
- Urm1 (108723635): ubiquitin related modifier 1 [K12161]
- Ctu1 (108731945): cytoplasmic tRNA 2-thiolation protein 1 [K14168; EC 2.7.7.-]
- Ctu2 (108729343): cytoplasmic tRNA 2-thiolation protein 2 [K14169]
